Folate transport and metabolism - Virgibacillus necropolis
KEGG pathway vne04981
Organism: Virgibacillus necropolis (Prokaryotes > Bacteria > Bacilli > Virgibacillus)
Derived from the reference map by orthology, which does not show that the pathway is active here.
Class: Organismal Systems > Digestive system

Genes
- CFK40_11315: dihydrofolate reductase [K00287; EC 1.5.1.3]
- CFK40_05435: homocysteine methyltransferase [K00544; EC 2.1.1.5]
- CFK40_11310: thymidylate synthase [K00560; EC 2.1.1.45]
- CFK40_03120: serine hydroxymethyltransferase [K00600; EC 2.1.2.1]
- CFK40_09495: 5-formyltetrahydrofolate cyclo-ligase [K01934; EC 6.3.3.2]
